VSIR
Organism: Ovis aries

Receptors in cell-cell communication lists:
- ENSOARG00020028658: listed by ConnectomeDB2025; inferred from the human pair; PMID 31645726